Organism: Thermanaerosceptrum fracticalcis DRI-13, genome GCF_000746025.2 (Clostridia); 10 of 11 orthologous groups of one pathway present.

- PrsA, Phosphoribosylpyrophosphate synthetase (COG0462; EC 2.7.6.1): BR63_RS14400 (WP_034421250.1, 312 aa)
  D-ribose 5-phosphate + ATP = 5-phospho-alpha-D-ribose 1-diphosphate + AMP + H(+)
- HisG, ATP phosphoribosyltransferase (COG0040; EC 2.4.2.17): BR63_RS16270 (WP_034424341.1, 220 aa)
  1-(5-phospho-beta-D-ribosyl)-ATP + diphosphate = 5-phospho-alpha-D-ribose 1-diphosphate + ATP
- HisI2, Phosphoribosyl-ATP pyrophosphohydrolase (COG0140; EC 3.6.1.31): BR63_RS16300 (WP_034424355.1, 213 aa)
  1-(5-phospho-beta-D-ribosyl)-ATP + H2O = 1-(5-phospho-beta-D-ribosyl)-5'-AMP + diphosphate + H(+)
- HisI1, Phosphoribosyl-AMP cyclohydrolase (COG0139; EC 3.5.4.19): BR63_RS16300 (WP_034424355.1, 213 aa)
  1-(5-phospho-beta-D-ribosyl)-5'-AMP + H2O = 1-(5-phospho-beta-D-ribosyl)-5-[(5-phospho-beta-D-ribosylamino)methylideneamino]imidazole-4-carboxamide
- HisA, Phosphoribosylformimino-5-aminoimidazole carboxamide ribonucleotide (ProFAR) isomerase (COG0106; EC 5.3.1.16): BR63_RS16290 (WP_034424351.1, 241 aa)
  1-(5-phospho-beta-D-ribosyl)-5-[(5-phospho-beta-D-ribosylamino)methylideneamino]imidazole-4-carboxamide = 5-[(5-phospho-1-deoxy-D-ribulos-1-ylimino)methylamino]-1-(5-phospho-beta-D-ribosyl)imidazole-4-carboxamide
- HisF, Imidazole glycerol-phosphate, synthase subunit (COG0107; EC 4.3.2.10): BR63_RS16295 (WP_034424353.1, 252 aa)
  5-[(5-phospho-1-deoxy-D-ribulos-1-ylimino)methylamino]-1-(5-phospho-beta-D-ribosyl)imidazole-4-carboxamide + L-glutamine = D-erythro-1-(imidazol-4-yl)glycerol 3-phosphate + 5-amino-1-(5-phospho-beta-D-ribosyl)imidazole-4-carboxamide + L-glutamate + H(+)
- HisH, Imidazole glycerol-phosphate synthase, glutamine amidotransferase subunit (COG0118; EC 4.3.2.10): BR63_RS16285 (WP_034424348.1, 209 aa)
  5-[(5-phospho-1-deoxy-D-ribulos-1-ylimino)methylamino]-1-(5-phospho-beta-D-ribosyl)imidazole-4-carboxamide + L-glutamine = D-erythro-1-(imidazol-4-yl)glycerol 3-phosphate + 5-amino-1-(5-phospho-beta-D-ribosyl)imidazole-4-carboxamide + L-glutamate + H(+)
- HisB2, Imidazole glycerol-phosphate dehydratase (COG0131; EC 4.2.1.19): BR63_RS16280 (WP_034424346.1, 194 aa)
  D-erythro-1-(imidazol-4-yl)glycerol 3-phosphate = 3-(imidazol-4-yl)-2-oxopropyl phosphate + H2O
- HIS2, Histidinol phosphatase, PHP family (COG1387; EC 3.1.3.15): BR63_RS01460 (WP_034423293.1, 256 aa), BR63_RS02425 (WP_034422767.1, 552 aa), BR63_RS11495 (WP_034420317.1, 245 aa), BR63_RS11500 (WP_034420319.1, 245 aa)
  L-histidinol phosphate + H2O = L-histidinol + phosphate
- HisD, Histidinol dehydrogenase (COG0141; EC 1.1.1.23): BR63_RS16275 (WP_034424344.1, 430 aa)
  L-histidinol + 2 NAD(+) + H2O = L-histidine + 2 NADH + 3 H(+)
Not found in this genome: HisB1/GmhB (COG0241)

Pathway or system: Histidine biosynthesis.
